sorbitol biosynthesis II

Organism: Zea mays CML69
Source: MaizeGDB_E2P2_CML69 E2P2 pathway table (computationally predicted pathway/genome database)

Identifier: PWY-5530
Pathway class: Sorbitol Biosynthesis
Evidence in the reference record: computational

Summary (from the reference record of this pathway):
Summary from MetaCyc:

Sorbitol (D-glucitol) is a polyol found in many fruits (see D-sorbitol biosynthesis I). It is used commercially as a sweetener, humectant, texturizer, softener, and is a precursor of other products of commercial interest including vitamin C (see L-ascorbate biosynthesis III). It is produced by mainly chemical methods. The Gram-negative, fermentative, α-proteobacterium Zymomonas mobilis has been shown to biosynthesize sorbitol and gluconolactone from glucose and fructose in a one-step enzymatic reaction catalyzed by a unique enzyme, glucose-fructose oxidoreductase. This reaction has potential for the biotechnological production of sorbitol. Reviewed in and [PMID 15304760].

This reaction takes place in the periplasm. Periplasmic glucose and fructose are derived from sucrose in the environment via extracellular levan sucrase (LevU) and sucrase (invertase, InvB) secreted by this organism. Glucose and fructose enter the cell by a facilitated diffusion system. These extracellular enzymes allow Z. mobilis to utilize sucorse from sugar-rich plant saps, or honey as an energy source [PMID 10333527]. Reviewed in and [PMID 15304760].

Glucono-δ-lactone in the periplasm is converted to gluconate by a lactonase. Sorbitol and gluconate are transported into the cytosol via sorbitol and gluconate carriers. Sorbitol is not metabolized further. It accumulates in the cytosol and may serve as an osmoprotectant when the organism grows in environments of high external osmolarity created by high concentrations of sugars, such as in saps from dessicated plants (in [PMID 8002594] and reviewed in ). Gluconate is converted to 6-phosphogluconate, which enters the Entner-Doudoroff pathway, as shown by the pathway link. Pyruvate produced by this pathway, or by subsequent glycolytic reactions (see the pathway link in Entner-Doudoroff shunt) is fermented anaerobically to mainly ethanol and carbon dioxide (see pyruvate fermentation to ethanol II). Reviewed in and [PMID 15304760]. 

Glucose and fructose can also directly enter the cytosol via facilitators and are fermented anaerobically to mainly ethanol and carbon dioxide. Aerobically, acetaldehyde and acetate are also produced. Zymomonas mobilis is a source of biotechnologically produced ethanol (in [PMID 9805385]). Reviewed in and [PMID 15304760].

Reaction steps:
1. keto-D-fructose + D-glucopyranose => D-glucono-1,5-lactone + D-sorbitol (EC 1.1.99.28; 1.1.99.28-RXN)
   enzyme: glucose-fructose oxidoreductase, encoded by Zm00020ab095440
2. D-glucono-1,5-lactone + H2O => H+ + D-gluconate (EC 3.1.1.17; GLUCONOLACT-RXN; spontaneous)
3. ATP + D-gluconate => H+ + D-gluconate 6-phosphate + ADP (EC 2.7.1.12; GLUCONOKIN-RXN)
   enzyme: gluconokinase, encoded by Zm00020ab179480

Genes (2): Zm00020ab095440, Zm00020ab179480
